Cornified envelope formation - Porphyromonas cangingivalis
KEGG pathway pcag04382
Organism: Porphyromonas cangingivalis (Prokaryotes > Bacteria > Bacteroidota > Porphyromonas)
Derived from the reference map by orthology, which does not show that the pathway is active here.
Class: Organismal Systems > Development and regeneration

## Genes
* bioF_1 (NCTC12856_00529): 8-amino-7-oxononanoate synthase [K00654; EC 2.3.1.50]
* pepE_2 (NCTC12856_02100): Aminopeptidase E [K01372; EC 3.4.22.40]
* hutH (NCTC12856_00368): Histidine ammonia-lyase [K01745; EC 4.3.1.3]
